A KEGG organism pathway
Organism: Augochlora pura (Eukaryotes > Animals > Insects > Hymenoptera)
Genes are placed on KEGG's reference pathway by orthology. The organism may not use every step.
Only part of this genome's gene assignments is listed here.

[Interactions and regulation (reference wiring, genes placed by orthology)]
Sec13/Sec31 binds Sec23 and Sar1.
Ero1l activates Wbl.
Ire1 activates Xbp1.

[Genes]
144469237: dolichyl-diphosphooligosaccharide---protein glycosyltransferase subunit 4 [K00730]
Skpa (144476628): S-phase kinase-associated protein 1 [K03094]
Eif2alpha (144470158): translation initiation factor 2 subunit 1 [K03237]
Hsc70-4 (144470795): heat shock 70kDa protein 1/6/8 [K03283]
Cul1 (144469093): cullin 1 [K03347]
Roc1a (144472859): E3 ubiquitin-protein ligase RBX1 [K03868; EC 2.3.2.32]
144472104: ubiquitin-conjugating enzyme E2 J2 [K04554; EC 2.3.2.23]
Tapdelta (144470770): translocon-associated protein subunit delta [K04571]
Gcs2alpha (144475623): mannosyl-oligosaccharide alpha-1,3-glucosidase [K05546; EC 3.2.1.207]
Eff (144470579): ubiquitin-conjugating enzyme E2 D [K06689; EC 2.3.2.23]
Stt3a (144474728): dolichyl-diphosphooligosaccharide---protein glycosyltransferase [K07151; EC 2.4.99.18]
Stt3b (144477657): dolichyl-diphosphooligosaccharide---protein glycosyltransferase [K07151; EC 2.4.99.18]
144468121: protein transport protein SEC61 subunit gamma and related proteins [K07342]
Sar1 (144471803): GTP-binding protein SAR1 [K07953; EC 3.6.5.-]
Erp60 (144476428): protein disulfide-isomerase A3 [K08056; EC 5.3.4.1]
Calr (144472110): calreticulin [K08057]
S1p (144469289): membrane-bound transcription factor site-1 protease [K08653; EC 3.4.21.112]
Ire1 (144469333): serine/threonine-protein kinase/endoribonuclease IRE1 [K08852; EC 2.7.11.1, 3.1.26.-]
Xbp1 (144469426): X box-binding protein 1 [K09027]
Sec61beta (144474078): protein transport protein SEC61 subunit beta [K09481]
Gp93 (144471950): heat shock protein 90kDa beta [K09487]
Hsc70-3 (144474517): endoplasmic reticulum chaperone BiP [K09490; EC 5.6.1.10]
Droj2 (144470029): DnaJ homolog subfamily A member 1 [K09502]
Shv (144471286): DnaJ homolog subfamily B member 11 [K09517]
P58ipk (144467956): DnaJ homolog subfamily C member 3 [K09523]
144472461: DnaJ homolog subfamily C member 5 [K09525]
Sec63 (144468215): translocation protein SEC63 [K09540]
144472613: BCL2-associated athanogene 2 [K09556]
Stub1 (144468468): STIP1 homology and U-box containing protein 1 [K09561; EC 2.3.2.27]
Wbl (144476043): endoplasmic reticulum protein 29 [K09586]
144471529: lectin, mannose-binding 2 [K10082]
Edem1 (144470364): ER degradation enhancer, mannosidase alpha-like 2 [K10085]
Ube2g1 (144472983): ubiquitin-conjugating enzyme E2 G1 [K10575; EC 2.3.2.23]
Ube4b (144475264): ubiquitin conjugation factor E4 B [K10597; EC 2.3.2.27]
Sip3 (144469504): E3 ubiquitin-protein ligase synoviolin [K10601; EC 2.3.2.27]
144472637: E3 ubiquitin-protein ligase AMFR [K10636; EC 2.3.2.36]
Ero1l (144475932): ERO1-like protein alpha [K10950; EC 1.8.4.-]
Sec61alpha (144472077): protein transport protein SEC61 subunit alpha [K10956]
Uggt (144471161): UDP-glucose:glycoprotein glucosyltransferase [K11718; EC 2.4.1.-]
144469814: dolichyl-diphosphooligosaccharide---protein glycosyltransferase subunit 1 (ribophorin I) [K12666]
Dad1 (144472640): dolichyl-diphosphooligosaccharide---protein glycosyltransferase subunit DAD1/OST2 [K12668]
Ost48 (144473091): dolichyl-diphosphooligosaccharide---protein glycosyltransferase subunit DDOST/WBP1 [K12670]
L(1)g0320 (144471582): translocon-associated protein subunit alpha [K13249]
Ter94 (144476136): transitional endoplasmic reticulum ATPase [K13525]
Der-2 (144473235): Derlin-2/3 [K13989]
Sec13 (144469376): protein transport protein SEC13 [K14004]
Sec31 (144473972): protein transport protein SEC31 [K14005]
Sec23 (144469679): protein transport protein SEC23 [K14006]
Tram (144470708): translocating chain-associated membrane protein 1 [K14010]
Wfs1 (144471526): wolfamin [K14020]
Hrd3 (144472911): SEL1 protein [K14026]
Ostgamma (144478917): dolichyl-diphosphooligosaccharide---protein glycosyltransferase subunit MAGT1/TUSC3 [K19478]
Alpha-man-ib (144468862): endoplasmic reticulum Man9GlcNAc2 1,2-alpha-mannosidase [K23741; EC 3.2.1.209]
144470861: oligosaccharyltransferase complex subunit OSTC [K26501]
Kud (144473043): transmembrane protein 258 [K26502]

This pathway is Protein processing in endoplasmic reticulum - Augochlora pura.
KEGG pathway apur04141
Class: Genetic Information Processing > Folding, sorting and degradation

The endoplasmic reticulum (ER) is a subcellular organelle where proteins are folded with the help of lumenal chaperones. Newly synthesized peptides enter the ER via the sec61 pore and are glycosylated. Correctly folded proteins are packaged into transport vesicles that shuttle them to the Golgi complex. Misfolded proteins are retained within the ER lumen in complex with molecular chaperones. Proteins that are terminally misfolded bind to BiP and are directed toward degradation through the proteasome in a process called ER-associated degradation (ERAD). Accumulation of misfolded proteins in the ER causes ER stress and activates a signaling pathway called the unfolded protein response (UPR). In certain severe situations, however, the protective mechanisms activated by the UPR are not sufficient to restore normal ER function and cells die by apoptosis.
